Dimethylallyl diphosphate biosynthesis in Cohnella lupini

Class: Isoprenoid biosynthesis. Proteins placed by automatic annotation (unreviewed entries).

Sub-pathway: dimethylallyl diphosphate from (2E)-4-hydroxy-3-methylbutenyl diphosphate
Step 1 of 1: 4-hydroxy-3-methylbut-2-enyl diphosphate reductase (EC 1.17.7.4). Genes: ispH (DFP95_103142, A0A3D9IQ57)
  isopentenyl diphosphate + 2 oxidized [2Fe-2S]-[ferredoxin] + H2O = (2E)-4-hydroxy-3-methylbut-2-enyl diphosphate + 2 reduced [2Fe-2S]-[ferredoxin] + 2 H(+) [RHEA:24488]
  dimethylallyl diphosphate + 2 oxidized [2Fe-2S]-[ferredoxin] + H2O = (2E)-4-hydroxy-3-methylbut-2-enyl diphosphate + 2 reduced [2Fe-2S]-[ferredoxin] + 2 H(+) [RHEA:24825]
